AALP_AA8G490700 targets
Arabis alpina, PlantRegMap

Method: promoter scan with the factor's binding motif, no further support

Genes with the motif in their promoter (304):
AALP_AA1G004300, AALP_AA1G004400, AALP_AA1G005400, AALP_AA1G028000, AALP_AA1G028100, AALP_AA1G037200, AALP_AA1G041400, AALP_AA1G045700, AALP_AA1G061500, AALP_AA1G066400, AALP_AA1G091400, AALP_AA1G109200, AALP_AA1G111000, AALP_AA1G116800, AALP_AA1G123600, AALP_AA1G127700, AALP_AA1G132100, AALP_AA1G147800, AALP_AA1G148500, AALP_AA1G148900, AALP_AA1G156500, AALP_AA1G167200, AALP_AA1G168500, AALP_AA1G176300, AALP_AA1G187600,
AALP_AA1G198300, AALP_AA1G207600, AALP_AA1G207700, AALP_AA1G209400, AALP_AA1G250500, AALP_AA1G255400, AALP_AA1G256900, AALP_AA1G280100, AALP_AA1G282800, AALP_AA1G289300, AALP_AA1G293300, AALP_AA1G299400, AALP_AA1G308500, AALP_AA1G314400, AALP_AA1G319600, AALP_AA1G337500, AALP_AA2G006600, AALP_AA2G011400, AALP_AA2G026400, AALP_AA2G049100, AALP_AA2G061700, AALP_AA2G098200, AALP_AA2G104300, AALP_AA2G121800, AALP_AA2G148700,
AALP_AA2G151100, AALP_AA2G154500, AALP_AA2G165000, AALP_AA2G192900, AALP_AA2G197900, AALP_AA2G222300, AALP_AA2G223600, AALP_AA2G224900, AALP_AA2G231100, AALP_AA2G234500, AALP_AA2G243400, AALP_AA2G246300, AALP_AA2G254900, AALP_AA2G259500, AALP_AA2G261000, AALP_AA3G024100, AALP_AA3G028700, AALP_AA3G031300, AALP_AA3G031600, AALP_AA3G033500, AALP_AA3G041300, AALP_AA3G046600, AALP_AA3G060900, AALP_AA3G065100, AALP_AA3G082000,
AALP_AA3G088100, AALP_AA3G088200, AALP_AA3G088800, AALP_AA3G090400, AALP_AA3G096800, AALP_AA3G097000, AALP_AA3G109500, AALP_AA3G111200, AALP_AA3G146200, AALP_AA3G148600, AALP_AA3G156500, AALP_AA3G162000, AALP_AA3G172500, AALP_AA3G180600, AALP_AA3G186900, AALP_AA3G199200, AALP_AA3G218000, AALP_AA3G225000, AALP_AA3G229600, AALP_AA3G233100, AALP_AA3G241600, AALP_AA3G251900, AALP_AA3G262200, AALP_AA3G271100, AALP_AA3G273700,
AALP_AA3G276700, AALP_AA3G283600, AALP_AA3G298300, AALP_AA3G314900, AALP_AA3G335600, AALP_AA3G337900, AALP_AA3G341600, AALP_AA3G348400, AALP_AA3G350800, AALP_AA3G354400, AALP_AA4G007500, AALP_AA4G008500, AALP_AA4G008600, AALP_AA4G012300, AALP_AA4G024400, AALP_AA4G030200, AALP_AA4G068500, AALP_AA4G074900, AALP_AA4G077100, AALP_AA4G100500, AALP_AA4G108100, AALP_AA4G125700, AALP_AA4G132600, AALP_AA4G176000, AALP_AA4G178100,
AALP_AA4G198800, AALP_AA4G199400, AALP_AA4G217500, AALP_AA4G230900, AALP_AA4G239800, AALP_AA4G243600, AALP_AA4G250400, AALP_AA4G255200, AALP_AA4G263500, AALP_AA4G272600, AALP_AA5G012000, AALP_AA5G013000, AALP_AA5G034400, AALP_AA5G054200, AALP_AA5G059600, AALP_AA5G067300, AALP_AA5G075200, AALP_AA5G076400, AALP_AA5G090500, AALP_AA5G099300, AALP_AA5G102800, AALP_AA5G110600, AALP_AA5G128500, AALP_AA5G130100, AALP_AA5G132100,
AALP_AA5G151700, AALP_AA5G163900, AALP_AA5G171700, AALP_AA5G174000, AALP_AA5G187800, AALP_AA5G197300, AALP_AA5G199600, AALP_AA5G207300, AALP_AA5G250300, AALP_AA5G253400, AALP_AA5G254600, AALP_AA5G258900, AALP_AA5G260500, AALP_AA5G271400, AALP_AA5G281100, AALP_AA5G283700, AALP_AA5G284900, AALP_AA5G286100, AALP_AA5G293400, AALP_AA5G293500, AALP_AA6G027300, AALP_AA6G030100, AALP_AA6G035100, AALP_AA6G043900, AALP_AA6G059600,
AALP_AA6G072300, AALP_AA6G094000, AALP_AA6G097800, AALP_AA6G103800, AALP_AA6G114400, AALP_AA6G120800, AALP_AA6G128500, AALP_AA6G135900, AALP_AA6G141700, AALP_AA6G143400, AALP_AA6G144700, AALP_AA6G148900, AALP_AA6G175500, AALP_AA6G176700, AALP_AA6G201600, AALP_AA6G213100, AALP_AA6G260200, AALP_AA6G269800, AALP_AA6G297300, AALP_AA6G302200, AALP_AA6G303400, AALP_AA6G329600, AALP_AA6G336500, AALP_AA6G337000, AALP_AA7G015500,
AALP_AA7G018400, AALP_AA7G024900, AALP_AA7G032300, AALP_AA7G061400, AALP_AA7G063300, AALP_AA7G070200, AALP_AA7G083100, AALP_AA7G093600, AALP_AA7G110500, AALP_AA7G111300, AALP_AA7G130400, AALP_AA7G132900, AALP_AA7G142000, AALP_AA7G174200, AALP_AA7G175800, AALP_AA7G177500, AALP_AA7G180900, AALP_AA7G197400, AALP_AA7G197700, AALP_AA7G216800, AALP_AA7G221300, AALP_AA7G224600, AALP_AA7G232700, AALP_AA7G234100, AALP_AA7G236600,
AALP_AA7G245400, AALP_AA7G248900, AALP_AA7G262000, AALP_AA7G263100, AALP_AA7G269700, AALP_AA8G001400, AALP_AA8G014600, AALP_AA8G020300, AALP_AA8G044800, AALP_AA8G051900, AALP_AA8G053800, AALP_AA8G060600, AALP_AA8G063000, AALP_AA8G075600, AALP_AA8G098600, AALP_AA8G101300, AALP_AA8G121400, AALP_AA8G121500, AALP_AA8G134100, AALP_AA8G142400, AALP_AA8G150700, AALP_AA8G170600, AALP_AA8G176200, AALP_AA8G186200, AALP_AA8G186400,
AALP_AA8G188800, AALP_AA8G209200, AALP_AA8G219100, AALP_AA8G229300, AALP_AA8G238500, AALP_AA8G238700, AALP_AA8G242900, AALP_AA8G281800, AALP_AA8G314000, AALP_AA8G318100, AALP_AA8G320300, AALP_AA8G328300, AALP_AA8G328400, AALP_AA8G346300, AALP_AA8G350300, AALP_AA8G371300, AALP_AA8G376100, AALP_AA8G376300, AALP_AA8G407900, AALP_AA8G424000, AALP_AA8G426300, AALP_AA8G440100, AALP_AA8G444800, AALP_AA8G464700, AALP_AA8G467600,
AALP_AA8G480500, AALP_AA8G480600, AALP_AA8G485000, AALP_AA8G494700, AALP_AA8G507600, AALP_AA8G508700, AALP_AAs39140U000600, AALP_AAs40247U000100, AALP_AAs40530U000100, AALP_AAs42697U000200, AALP_AAs48252U000700, AALP_AAs52710U000100, AALP_AAs55242U000200, AALP_AAs55578U000100, AALP_AAs55588U000500, AALP_AAs57989U000200, AALP_AAs59600U000300, AALP_AAs60910U000600, AALP_AAs61077U000100, AALP_AAs61784U000100, AALP_AAs63383U000100, AALP_AAs63894U000100, AALP_AAs64694U000500, AALP_AAs65137U000100, AALP_AAs70678U000100,
AALP_AAs71106U000100, AALP_AAs73986U000100, AALP_AAs74839U000400, AALP_AAs75074U000100
